Organism: Punica granatum
Source: MapMan bin assignment (PLAZA 5.0)

Genes assigned to this bin (7):
PGR004G1012, PGR004G2463, PGR038G0005, PGR102G1933, PGR119G0397, PGR142G2861, PGR142G4402

MapMan bin: Solute transport > carrier-mediated transport > nucleoside transporter (ENT)
Identifier: 24.2.16
Parent bin: Solute transport > carrier-mediated transport
